Galactose metabolism in Pantoea latae

Class: Carbohydrate metabolism. Proteins placed by automatic annotation (unreviewed entries).

Member: galactokinase (EC 2.7.1.6). Genes: galK (B2J69_02930, A0A1V9DQ30)
  alpha-D-galactose + ATP = alpha-D-galactose 1-phosphate + ADP + H(+) [RHEA:13553]
Member: UDP-glucose--hexose-1-phosphate uridylyltransferase (EC 2.7.7.12). Genes: B2J69_02925 (A0A1V9DQ36)
  alpha-D-galactose 1-phosphate + UDP-alpha-D-glucose = alpha-D-glucose 1-phosphate + UDP-alpha-D-galactose [RHEA:13989]
Member: UDP-glucose 4-epimerase (EC 5.1.3.2). Genes: B2J69_15255 (A0A1V9DFI2)
  UDP-alpha-D-glucose = UDP-alpha-D-galactose [RHEA:22168]
